# Protein modification > phosphorylation > STE protein kinase superfamily

Organism: Prasinoderma coloniale
Source: MapMan bin assignment (PLAZA 5.0)

Protein modification > phosphorylation > STE protein kinase superfamily > protein kinase (MAPKK) (2):
- PRCOL_00003388
- PRCOL_00007073

Protein modification > phosphorylation > STE protein kinase superfamily > protein kinase (MAP3K-MEKK) (1):
PRCOL_00003172

Protein modification > phosphorylation > STE protein kinase superfamily > protein kinase (MAP4K) (1):
- PRCOL_00004273

Protein modification > phosphorylation > STE protein kinase superfamily > protein kinase (MAP3K-WNK) (1):
- PRCOL_00000169

Identifier: 18.4.2
Parent bin: Protein modification > phosphorylation
Child terms with annotated genes: Protein modification > phosphorylation > STE protein kinase superfamily > protein kinase (MAPKK) (2); Protein modification > phosphorylation > STE protein kinase superfamily > protein kinase (MAP3K-MEKK) (1); Protein modification > phosphorylation > STE protein kinase superfamily > protein kinase (MAP4K) (1); Protein modification > phosphorylation > STE protein kinase superfamily > protein kinase (MAP3K-WNK) (1)
